One subsystem of EMBL GEMs Desulfitobacterium dichloroeliminans LMG P 21439, a genome-scale metabolic model of Desulfitobacterium dichloroeliminans LMG P 21439: 7 reactions and 6 genes.
The model file names no subsystems; reactions are grouped by the subsystem or pathway that their identifiers have in BiGG, VMH, KEGG or MetaCyc, so a group may be only a fragment of its pathway.

- Acetate + ATP <=> Acetyl phosphate + ADP in the cytosol. Acetate kinase (EC 2.7.2.15), encoded by WP_015263094.1.
- Acetate + ATP + CoA => Acetyl-CoA + AMP + Diphosphate in the cytosol. Acetyl-CoA synthetase (EC 6.2.1.1), encoded by WP_015261030.1.
- Acetol + H+ + NADPH => (S)-Propane-1,2-diol + NADP+ in the cytosol. Aldose reductase (acetol), no gene assigned.
- L-Lactate <=> D-Lactate in the cytosol. Lactate racemase (EC 5.1.2.1), encoded by WP_041219819.1.
- H+ + Oxaloacetate => CO2 + Pyruvate in the cytosol. Oxaloacetate decarboxylase (EC 4.1.1.3), encoded by WP_015262829.1.
- Acetaldehyde + H+ + NADH => Ethanol + NAD+ in the cytosol. Alcohol dehydrogenase  reverse rxn  acetaldehyde   ethanol (EC 1.1.1.71), encoded by WP_015261210.1.
- Ethanol + NAD+ <=> Acetaldehyde + H+ + NADH in the cytosol. Alcohol dehydrogenase (ethanol) (EC 1.1.1.71), encoded by WP_015261210.1 or WP_015262102.1.

Subsystem: Pyruvate metabolism